Organism: Solanum lycopersicum
Source: MapMan bin assignment (PLAZA 5.0)

Genes assigned to this bin (1):
- LOC101254971 (probable pyridoxal 5'-phosphate synthase subunit PDX2)

MapMan bin: Coenzyme metabolism > pyridoxalphosphate biosynthesis > pyridoxal 5'-phosphate synthase complex > glutaminase component
Identifier: 7.7.1.2
Parent bin: Coenzyme metabolism > pyridoxalphosphate biosynthesis > pyridoxal 5'-phosphate synthase complex
